Path2Models BMID000000141716: Nitrogen metabolism
Organism: Nanoarchaeum equitans (strain Kin4-M)
4 reactions and 1 gene.
The model assigns no subsystems; reactions are grouped by the KEGG pathway of their KEGG reaction, so a group may be only a fragment of its pathway. Arrows are two-way because the pipeline did not curate directions.

- H2O + NAD(+) + L-glutamate <=> H(+) + NADH(2-) + NH4(+) + 2-oxoglutarate in the intracellular. L-glutamate:NAD+ oxidoreductase (deaminating) (EC 1.4.1.2, 1.4.1.3, 1.4.1.4), encoded by NEQ077.
- H2O + NADP(+) + L-glutamate <=> H(+) + NH4(+) + 2-oxoglutarate + NADPH in the intracellular. L-Glutamate:NADP+ oxidoreductase (deaminating) (EC 1.4.1.13, 1.4.1.2, 1.4.1.3, 1.4.1.4), encoded by NEQ077.
- H(+) + NADH(2-) + 2-oxoglutarate + L-glutamine zwitterion <=> NAD(+) + 2 L-glutamate in the intracellular. L-glutamate:NAD+ oxidoreductase (transaminating) (EC 1.4.1.14), encoded by NEQ077.
- H(+) + 2-oxoglutarate + L-glutamine zwitterion + NADPH <=> NADP(+) + 2 L-glutamate in the intracellular. L-Glutamate:NADP+ oxidoreductase (transaminating) (EC 1.4.1.13), encoded by NEQ077.